Organism: Aequoribacter fuscus IMCC3088, genome GCF_009910365.1 (Gammaproteobacteria); 9 of 11 orthologous groups of one pathway present.

- PrsA, Phosphoribosylpyrophosphate synthetase (COG0462; EC 2.7.6.1): EYZ66_RS11015 (WP_040817277.1, 310 aa)
- HisG, ATP phosphoribosyltransferase (COG0040; EC 2.4.2.17): EYZ66_RS10840 (WP_009577405.1, 212 aa)
- HisI2, Phosphoribosyl-ATP pyrophosphohydrolase (COG0140; EC 3.6.1.31): EYZ66_RS13295 (WP_009575276.1, 111 aa)
- HisI1, Phosphoribosyl-AMP cyclohydrolase (COG0139; EC 3.5.4.19): EYZ66_RS13290 (WP_009575275.1, 134 aa)
- HisA, Phosphoribosylformimino-5-aminoimidazole carboxamide ribonucleotide (ProFAR) isomerase (COG0106; EC 5.3.1.16): EYZ66_RS12425 (WP_009575931.1, 245 aa)
- HisF, Imidazole glycerol-phosphate, synthase subunit (COG0107; EC 4.3.2.10): EYZ66_RS11560 (WP_040816922.1, 245 aa), EYZ66_RS12420 (WP_009575932.1, 257 aa)
- HisH, Imidazole glycerol-phosphate synthase, glutamine amidotransferase subunit (COG0118; EC 4.3.2.10): EYZ66_RS11565 (WP_040816924.1, 191 aa), EYZ66_RS12430 (WP_009575930.1, 215 aa)
- HisB2, Imidazole glycerol-phosphate dehydratase (COG0131; EC 4.2.1.19): EYZ66_RS12435 (WP_009575929.1, 197 aa)
- HisD, Histidinol dehydrogenase (COG0141; EC 1.1.1.23): EYZ66_RS10835 (WP_009577406.1, 439 aa)
Not found in this genome: HisB1/GmhB (COG0241), HIS2 (COG1387)

Pathway or system: Histidine biosynthesis.
